Tricarboxylic acid cycle in Hanamia caeni

Class: Carbohydrate metabolism. Proteins placed by automatic annotation (unreviewed entries).

Sub-pathway: (S)-malate from fumarate
Step 1 of 1: fumarate hydratase (EC 4.2.1.2). Genes: fumC (EFY79_06790, A0A3M9NKR3)
  (S)-malate = fumarate + H2O [RHEA:12460]

Sub-pathway: isocitrate from oxaloacetate
Step 1 of 2: citrate synthase (unknown stereospecificity) (EC 2.3.3.16); citrate (Si)-synthase (EC 2.3.3.1); 2-methylcitrate synthase (EC 2.3.3.5). Genes: EFY79_04765 (A0A3M9NN95)
  oxaloacetate + acetyl-CoA + H2O = citrate + CoA + H(+) [RHEA:16845]
  propanoyl-CoA + oxaloacetate + H2O = (2S,3S)-2-methylcitrate + CoA + H(+) [RHEA:23780]
Step 2 of 2: aconitate hydratase (EC 4.2.1.3). Genes: acnA (EFY79_07735, A0A3M9NHK7)
  citrate = D-threo-isocitrate [RHEA:10336]

Sub-pathway: succinate from succinyl-CoA (ligase route)
Step 1 of 1: succinate--CoA ligase (ADP-forming) (EC 6.2.1.5); succinate--CoA ligase (GDP-forming) (EC 6.2.1.4). Genes: sucC (EFY79_16340, A0A3M9N8X6), sucD (EFY79_09465, A0A3M9NHW3)
  succinate + ATP + CoA = succinyl-CoA + ADP + phosphate [RHEA:17661]
  GTP + succinate + CoA = succinyl-CoA + GDP + phosphate [RHEA:22120]

Not placed at a step:
Other members. Genes: EFY79_06835 (A0A3M9NKF0)
